# protein > synthesis > ribosomal protein > prokaryotic > chloroplast > 30S subunit > PSRP3

Organism: Eucalyptus grandis
Source: MapMan bin assignment (MapMan 3, Phytozome 201)

Genes assigned to this bin (1):
- LOC104422104 (30S ribosomal protein 3, chloroplastic)

Identifier: 29.2.1.1.1.1.83
Parent bin: protein > synthesis > ribosomal protein > prokaryotic > chloroplast > 30S subunit
